One subsystem of EMBL GEMs Nitrosospira briensis C 128, a genome-scale metabolic model of Nitrosospira briensis C 128: 120 reactions and 99 genes.
The model file names no subsystems; reactions are grouped by the subsystem or pathway that their identifiers have in BiGG, VMH, KEGG or MetaCyc, so a group may be only a fragment of its pathway.

- 4-amino-4-deoxychorismate => 4-Aminobenzoate + H+ + Pyruvate in the cytosol. 4-aminobenzoate synthase (EC 4.1.3.38), encoded by WP_025040563.1.
- 4-Aminobenzoate + 6-hydroxymethyl-dihydropterin pyrophosphate => Dihydropteroate + Diphosphate in the cytosol. Dihydropteroate synthase (EC 2.5.1.15), encoded by WP_051536612.1.
- ATP + Dihydropteroate + L-Glutamate => ADP + 7,8-Dihydrofolate + H+ + Phosphate in the cytosol. Dihydrofolate synthase (EC 6.3.2.17), encoded by WP_025041590.1.
- 7,8-Dihydrofolate + H+ + NADPH <=> NADP+ + 5,6,7,8-Tetrahydrofolate in the cytosol. Dihydrofolate reductase (EC 1.5.1.3), encoded by WP_025041639.1.
- Glyceraldehyde 3-phosphate + H+ + Pyruvate => CO2 + 1-deoxy-D-xylulose 5-phosphate in the cytosol. 1-deoxy-D-xylulose 5-phosphate synthase (EC 2.2.1.7), encoded by WP_025040962.1.
- 1-deoxy-D-xylulose 5-phosphate + H+ + NADPH => 2-C-methyl-D-erythritol 4-phosphate + NADP+ in the cytosol. 1-deoxy-D-xylulose reductoisomerase (EC 1.1.1.267), encoded by WP_025040320.1.
- 2-C-methyl-D-erythritol 4-phosphate + CTP + H+ => 4-(cytidine 5'-diphospho)-2-C-methyl-D-erythritol + Diphosphate in the cytosol. 2-C-methyl-D-erythritol 4-phosphate cytidylyltransferase (EC 2.7.7.60), encoded by WP_025041110.1.
- 4-(cytidine 5'-diphospho)-2-C-methyl-D-erythritol + ATP => 2-phospho-4-(cytidine 5'-diphospho)-2-C-methyl-D-erythritol + ADP + H+ in the cytosol. 4-(cytidine 5'-diphospho)-2-C-methyl-D-erythritol kinase (EC 2.7.1.148), encoded by WP_025040387.1.
- 2-phospho-4-(cytidine 5'-diphospho)-2-C-methyl-D-erythritol => 2-C-methyl-D-erythritol 2,4-cyclodiphosphate + CMP in the cytosol. 2-C-methyl-D-erythritol 2,4-cyclodiphosphate synthase (EC 4.6.1.12), encoded by WP_051536685.1.
- 2-C-methyl-D-erythritol 2,4-cyclodiphosphate + NADH => 1-hydroxy-2-methyl-2-(E)-butenyl 4-diphosphate + H2O + NAD+ in the cytosol. 2C-methyl-D-erythritol 2,4 cyclodiphosphate dehydratase, encoded by WP_025041678.1.
- H+ + 1-hydroxy-2-methyl-2-(E)-butenyl 4-diphosphate + NADH => Dimethylallyl diphosphate + H2O + NAD+ in the cytosol. 1-hydroxy-2-methyl-2-(E)-butenyl 4-diphosphate reductase (dmpp) (EC 1.17.1.2), encoded by WP_025041055.1 or WP_025041454.1.
- Dimethylallyl diphosphate + Isopentenyl diphosphate => Geranyl diphosphate + Diphosphate in the cytosol. Dimethylallyltranstransferase (EC 2.5.1.1), encoded by WP_025040963.1.
- Geranyl diphosphate + Isopentenyl diphosphate => Farnesyl diphosphate + Diphosphate in the cytosol. Geranyltranstransferase (EC 2.5.1.10), encoded by WP_025040633.1 or WP_025040963.1 or WP_025041665.1.
- Farnesyl diphosphate + H2O + Protoheme => Heme O + Diphosphate in the cytosol. Heme O synthase (EC 2.5.1.-), encoded by WP_025042153.1.
- Farnesyl diphosphate + 5 Isopentenyl diphosphate => All-trans-Octaprenyl diphosphate + 5 Diphosphate in the cytosol. Octaprenyl pyrophosphate synthase (EC 2.5.1.90), encoded by WP_025041533.1.
- 1,4-Dihydroxy-2-naphthoate + All-trans-Octaprenyl diphosphate => 2-Demethylmenaquinone 8 + CO2 + H+ + Diphosphate in the cytosol. 1,4-dihydroxy-2-naphthoate octaprenyltransferase, no gene assigned.
- 2-Demethylmenaquinone 8 + S-Adenosyl-L-methionine => S-Adenosyl-L-homocysteine + H+ + Menaquinone 8 in the cytosol. S-adenosylmethione:2-demethylmenaquinone methyltransferase, encoded by WP_025041900.1.
- L-Aspartate + Menaquinone 8 => H+ + Iminoaspartate + Menaquinol 8 in the cytosol. L-aspartate oxidase, encoded by WP_025040204.1.
- Dihydroxyacetone phosphate + Iminoaspartate => 2 H2O + Phosphate + Quinolinate in the cytosol. Quinolinate synthase (EC 2.5.1.72), encoded by WP_025040376.1.
- 2 H+ + 5-Phospho-alpha-D-ribose 1-diphosphate + Quinolinate => CO2 + Nicotinate D-ribonucleotide + Diphosphate in the cytosol. Nicotinate-nucleotide diphosphorylase (carboxylating) (EC 2.4.2.19), encoded by WP_025040007.1.
- 4-Hydroxybenzoate + All-trans-Octaprenyl diphosphate => 3-Octaprenyl-4-hydroxybenzoate + Diphosphate in the cytosol. Hydroxybenzoate octaprenyltransferase (EC 2.5.1.39), encoded by WP_025040978.1.
- 3-Octaprenyl-4-hydroxybenzoate + H+ => 2-Octaprenylphenol + CO2 in the cytosol. Octaprenyl-hydroxybenzoate decarboxylase (EC 4.1.1.98), encoded by WP_025039956.1 or WP_025040977.1 or (WP_025039956.1 and WP_025040977.1).
- 2-Octaprenylphenol + 0.5 O2 => 2-Octaprenyl-6-hydroxyphenol in the cytosol. 2-Octaprenylphenol hydroxylase, encoded by WP_025040643.1.
- Farnesyl diphosphate + 8 Isopentenyl diphosphate => 8 Diphosphate + Undecaprenyl diphosphate in the cytosol. Undecaprenyl diphosphate synthase (EC 2.5.1, 2.5.1.31, 2.5.1.), encoded by WP_025040322.1 or WP_025040633.1.
- H+ + 1-hydroxy-2-methyl-2-(E)-butenyl 4-diphosphate + NADH => H2O + Isopentenyl diphosphate + NAD+ in the cytosol. 1-hydroxy-2-methyl-2-(E)-butenyl 4-diphosphate reductase (ipdp) (EC 1.17.1.2), encoded by WP_025041055.1 or WP_025041454.1.
- 1-deoxy-D-xylulose 5-phosphate + NAD+ + O-Phospho-4-hydroxy-L-threonine => CO2 + H+ + 2 H2O + NADH + Pyridoxine 5'-phosphate + Phosphate in the cytosol. Pyridoxine 5'-phosphate synthase, encoded by WP_025040219.1 and WP_025040449.1.
- O2 + Pyridoxine 5'-phosphate => Hydrogen peroxide + Pyridoxal 5'-phosphate in the cytosol. Pyridoxine 5'-phosphate oxidase (EC 1.4.3.5), encoded by WP_025041691.1.
- D-Alanine + Pyridoxal 5'-phosphate => Pyridoxamine 5'-phosphate + Pyruvate in the cytosol. D-alanine transaminase, encoded by WP_025041501.1.
- H2O + O2 + Pyridoxamine 5'-phosphate => Hydrogen peroxide + Ammonium + Pyridoxal 5'-phosphate in the cytosol. Pyridoxamine 5'-phosphate oxidase (EC 1.4.3.5), encoded by WP_025041691.1.
- L-Alanine + Pyridoxal 5'-phosphate => Pyridoxamine 5'-phosphate + Pyruvate in the cytosol. Alanine transaminase, encoded by WP_025041501.1.
- ATP + L-Cysteine + 1-deoxy-D-xylulose 5-phosphate + L-Tyrosine => 4-Methyl-5-(2-phosphoethyl)-thiazole + L-Alanine + AMP + CO2 + H+ + H2O + Diphosphate + 4-Hydroxy-benzyl alcohol in the cytosol. Thiazole phosphate synthesis, encoded by WP_025041442.1 or WP_025041492.1 or WP_025041827.1.
- 2-Methyl-4-amino-5-hydroxymethylpyrimidine diphosphate + 4-Methyl-5-(2-phosphoethyl)-thiazole + H+ => Diphosphate + Thiamin monophosphate in the cytosol. Thiamine-phosphate diphosphorylase (EC 2.5.1.3), no gene assigned.
- ATP + Thiamin monophosphate => ADP + Thiamine diphosphate in the cytosol. Thiamine-phosphate kinase (EC 2.7.4.16), encoded by WP_025041492.1.
- H2O + Thiamine diphosphate => H+ + Phosphate + Thiamin monophosphate in the cytosol. Thiamin pyrophosphatase (EC 3.6.1.15), encoded by WP_025041877.1.
- 2 H2O + Thiamine diphosphate => H+ + 2 Phosphate + Thiamin in the cytosol. Acidphosphatase (EC 3.1.3.2), encoded by WP_025040552.1.
- ATP + Thiamin => ADP + H+ + Thiamin monophosphate in the cytosol. Thiamine kinase (EC 2.7.1.89), no gene assigned.
- ATP + Dehydroglycine + 1-deoxy-D-xylulose 5-phosphate + H+ + IscS with bound sulfur + NADPH => 4-Methyl-5-(2-phosphoethyl)-thiazole + AMP + CO2 + 2 H2O + IscS sulfur acceptor protein + NADP+ + Diphosphate in the cytosol. Thiazole phosphate synthesis, no gene assigned.
- L-Cysteine + IscS sulfur acceptor protein => L-Alanine + IscS with bound sulfur in the cytosol. ISC Cysteine desulfuration, encoded by WP_025040307.1.
- [2Fe-1S] desulfurated iron-sulfur cluster + IscS with bound sulfur + IscU scaffold protein => 4 H+ + IscS sulfur acceptor protein + IscU with bound [2Fe-2S] cluster in the cytosol. ISC [2Fe-2S] regeneration, encoded by WP_025040281.1 and WP_025040307.1.
- FADH2 + 2 Fe2+ + 2 IscS with bound sulfur + IscU with bound [2Fe-2S] cluster => FAD + 6 H+ + 2 IscS sulfur acceptor protein + IscU with two bound [2Fe-2S] clusters in the cytosol. ISC [2Fe-2S] Synthesis II, encoded by WP_025040281.1 and WP_025040307.1.
- FADH2 + 2 H+ + IscU with two bound [2Fe-2S] clusters => FAD + IscU with bound [4Fe-4S] cluster in the cytosol. ISC [4Fe-4S] Reduction, encoded by WP_025040282.1 or (WP_025040281.1 and WP_025040307.1).
- 4 H+ + IscU with bound [4Fe-4S] cluster => [4Fe-4S] iron-sulfur cluster + IscU scaffold protein in the cytosol. ISC [4Fe-4S] Transfer, encoded by (WP_025040281.1 and WP_025040307.1) or (WP_025040282.1 and WP_025040286.1).
- [4Fe-4S] iron-sulfur cluster + 2 S-Adenosyl-L-methionine + H+ + NAD+ + Octanoate (protein bound) => [2Fe-2S] iron-sulfur cluster + 2 5'-Deoxyadenosine + 2 Fe2+ + Lipoate (protein bound) + 2 L-Methionine + NADH in the cytosol. Lipoate synthase, encoded by WP_025042056.1.
- [2Fe-2S] iron-sulfur cluster + S-Adenosyl-L-methionine + Dethiobiotin => [2Fe-1S] desulfurated iron-sulfur cluster + Biotin + 5'-Deoxyadenosine + H+ + L-Methionine in the cytosol. Biotin synthase, encoded by WP_025041990.1.
- Dethiobiotin + 2 Sulfur <=> Biotin + Hydrogen sulfide in the cytosol. Biotin synthase (EC 2.8.1.6), no gene assigned.
- 5'-Deoxyadenosine + H2O => 5'-deoxyribose + Adenine in the cytosol. 5'-deoxyadenosine nuclosidase, no gene assigned.
- Fe2+ + Protoporphyrin => 2 H+ + Protoheme in the cytosol. Ferrochelatase (EC 4.99.1.1), encoded by WP_025041738.1.
- Fe2+ + Sirohydrochlorin => 3 H+ + Siroheme in the cytosol. Sirohydrochlorin ferrochelatase (EC 4.99.1.4), encoded by WP_025042232.1.
- 4 H+ + IscU with bound [2Fe-2S] cluster => [2Fe-2S] iron-sulfur cluster + IscU scaffold protein in the cytosol. ISC [2Fe-2S] Transfer, encoded by (WP_025040281.1 and WP_025040307.1) or (WP_025040282.1 and WP_025040286.1).
- 2-Demethylmenaquinol 8 + S-Adenosyl-L-methionine => S-Adenosyl-L-homocysteine + H+ + Menaquinol 8 in the cytosol. S-adenosylmethione:2-demthylmenaquinole methyltransferase (menaquinone 8) (EC 2.1.1.163), encoded by WP_025041770.1 or WP_025041900.1.
- 5-amino-1-(5-phospho-D-ribosyl)imidazole + H2O => 4-Amino-2-methyl-5-phosphomethylpyrimidine + 2 Formate + 4 H+ in the cytosol. 4-amino-2-methyl-5-phosphomethylpyrimidine synthetase, encoded by WP_025041917.1.
- 4-Amino-2-methyl-5-phosphomethylpyrimidine + ATP => 2-Methyl-4-amino-5-hydroxymethylpyrimidine diphosphate + ADP in the cytosol. Phosphomethylpyrimidine kinase (EC 2.7.4.7), encoded by WP_025042098.1.
- 2-Methyl-4-amino-5-hydroxymethylpyrimidine diphosphate + H2O => 4-Amino-2-methyl-5-phosphomethylpyrimidine + H+ + Phosphate in the cytosol. 2-Methyl-4-amino-5-hydroxymethylpyrimidine diphosphatase, encoded by WP_025041877.1.
- 5-amino-1-(5-phospho-D-ribosyl)imidazole + H2O + NAD+ => 4-Amino-2-methyl-5-phosphomethylpyrimidine + 2 Formate + 3 H+ + NADH in the cytosol. 4-amino-2-methyl-5-phosphomethylpyrimidine synthetase, encoded by WP_025041917.1.
- L-Aspartate + Ubiquinone-8 => H+ + Iminoaspartate + Ubiquinol-8 in the cytosol. L-aspartate oxidase, encoded by WP_025040204.1.
- L-Aspartate + Fumarate => H+ + Iminoaspartate + Succinate in the cytosol. L-aspartate oxidase (EC 1.5.99), encoded by WP_025040204.1.
- L-Aspartate + O2 => H+ + Hydrogen peroxide + Iminoaspartate in the cytosol. L-aspartate oxidase (EC 1.4.3.16), encoded by WP_025040204.1.
- L-Cysteine + Dethiobiotin => L-Alanine + Biotin + 2 H+ in the cytosol. Biotin synthase (ala-L producing), encoded by WP_025041990.1.
- S-Adenosyl-L-methionine + Dethiobiotin + Sulfur => Biotin + 5'-Deoxyadenosine + H+ + L-Methionine in the cytosol. Biotin synthase (EC 2.8.1.6), encoded by WP_025041990.1.
- Chorismate => 4-Hydroxybenzoate + Pyruvate in the cytosol. Chorismate pyruvate lyase (EC 4.1.3.40), encoded by WP_025040979.1.
- D-Ribulose 5-phosphate => 3,4-dihydroxy-2-butanone 4-phosphate + Formate + H+ in the cytosol. 3,4-Dihydroxy-2-butanone-4-phosphate synthase (EC 4.1.99.12), encoded by WP_025041495.1.
- 4-(1-D-Ribitylamino)-5-aminouracil + 3,4-dihydroxy-2-butanone 4-phosphate => 6,7-Dimethyl-8-(1-D-ribityl)lumazine + 2 H2O + Phosphate in the cytosol. Riboflavin synthase (EC 2.5.1.78), encoded by WP_025041494.1.
- 2 6,7-Dimethyl-8-(1-D-ribityl)lumazine => 4-(1-D-Ribitylamino)-5-aminouracil + Riboflavin in the cytosol. Riboflavin synthase (EC 2.5.1.9), encoded by WP_025041494.1 or WP_025041496.1.
- ATP + Riboflavin => ADP + FMN + H+ in the cytosol. Riboflavin kinase (EC 2.7.1.26), encoded by WP_025040373.1 or WP_025042175.1.
- ATP + FMN + H+ => FAD + Diphosphate in the cytosol. FMN adenylyltransferase (EC 2.7.7.2), encoded by WP_025042175.1.
- FMN + H+ + NADPH => Reduced FMN + NADP+ in the cytosol. FMN reductase (EC 1.5.1.39), encoded by WP_025039883.1.
- H+ + O-Succinylbenzoyl-CoA => 1,4-dihydroxy-2-napthoyl-CoA + H2O in the cytosol. 1,4-dihydroxy-2-napthoyl-CoA synthase, no gene assigned.
- 1,4-dihydroxy-2-napthoyl-CoA + H2O => CoA + 1,4-Dihydroxy-2-naphthoate + H+ in the cytosol. 1,4-dihydroxy-2-napthoyl-CoA thioesterase, encoded by WP_025041821.1.
- D-Erythrose 4-phosphate + H2O + NAD+ <=> 4-Phospho-D-erythronate + 2 H+ + NADH in the cytosol. Erythrose 4-phosphate dehydrogenase (EC 1.2.1.72), encoded by WP_025041243.1.
- 4-Phospho-D-erythronate + NAD+ <=> H+ + NADH + 2-Oxo-3-hydroxy-4-phosphobutanoate in the cytosol. Erythronate 4-phosphate (4per) dehydrogenase (EC 1.1.1.290), no gene assigned.
- L-Glutamate + 2-Oxo-3-hydroxy-4-phosphobutanoate <=> 2-Oxoglutarate + O-Phospho-4-hydroxy-L-threonine in the cytosol. O-Phospho-4-hydroxy-L-threonine:2-oxoglutarate aminotransferase (EC 2.6.1.52), encoded by WP_025041175.1.
- ATP + GDP => AMP + H+ + Guanosine 3',5'-bis(diphosphate) in the cytosol. GDP diphosphokinase (EC 2.7.6.5), encoded by WP_025041428.1 or WP_036575600.1.
- H2O + Guanosine 3',5'-bis(diphosphate) => GDP + Diphosphate in the cytosol. Guanosine-3',5'-bis(diphosphate) 3'-diphosphatase (EC 3.1.7.2), encoded by WP_025041428.1.
- ATP + L-Cysteine + L-Glutamate => ADP + Gamma-L-Glutamyl-L-cysteine + H+ + Phosphate in the cytosol. Gamma-glutamylcysteine synthetase (EC 6.3.2.2), encoded by WP_025039534.1.
- ATP + Gamma-L-Glutamyl-L-cysteine + Glycine => ADP + Reduced glutathione + H+ + Phosphate in the cytosol. Glutathione synthetase (EC 6.3.2.3), encoded by WP_025042132.1.
- Formaldehyde + Reduced glutathione <=> Hydroxymethylglutathione in the cytosol. Formaldehyde glutathione ligase (spontaneous) (EC 4.4.1.22), spontaneous (no gene).
- Hydroxymethylglutathione + NAD+ <=> S-Formylglutathione + H+ + NADH in the cytosol. Formaldehyde dehydrogenase (EC 1.1.1, 1.1.1.284), encoded by WP_025041903.1.
- S-Formylglutathione + H2O => Formate + Reduced glutathione + H+ in the cytosol. S-Formylglutathione hydralase (EC 3.1.2.12), encoded by WP_036576629.1.
- Oxidized glutathione + H+ + NADPH <=> 2 Reduced glutathione + NADP+ in the cytosol. Glutathione oxidoreductase (EC 1.8.1.7), no gene assigned.
- GTP + H2O => 2-Amino-4-hydroxy-6-(erythro-1,2,3-trihydroxypropyl)dihydropteridine triphosphate + Formate + H+ in the cytosol. GTP cyclohydrolase I (EC 3.5.4.16), encoded by WP_025040339.1 or WP_025040961.1 or WP_025041733.1.
- 2-Amino-4-hydroxy-6-(erythro-1,2,3-trihydroxypropyl)dihydropteridine triphosphate + H2O => Dihydroneopterin monophosphate + H+ + Diphosphate in the cytosol. Dihydroneopterin triphosphate pyrophosphatase (EC 3.6.1.67), encoded by WP_025040526.1 or WP_025040619.1 or WP_025041280.1 or WP_082204601.1.
- Dihydroneopterin monophosphate + H2O => Dihydroneopterin + Phosphate in the cytosol. Dihydroneopterin monophosphate dephosphorylase (EC 3.6.1.-), encoded by WP_025040526.1 or WP_025040868.1 or WP_025041280.1.
- Dihydroneopterin <=> 6-hydroxymethyl dihydropterin + Glycolaldehyde in the cytosol. Dihydroneopterin aldolase reversible (EC 4.1.2.25), encoded by WP_025041051.1.
- 6-hydroxymethyl dihydropterin + ATP => 6-hydroxymethyl-dihydropterin pyrophosphate + AMP + H+ in the cytosol. 6-hydroxymethyl-dihydropterin pyrophosphokinase (EC 2.7.6.3), encoded by WP_025040734.1.
- GTP + 3 H2O => 2,5-Diamino-6-(ribosylamino)-4-(3H)-pyrimidinone 5'-phosphate + Formate + 2 H+ + Diphosphate in the cytosol. GTP cyclohydrolase II (25drapp) (EC 3.5.4.25), no gene assigned.
- 2,5-Diamino-6-(ribosylamino)-4-(3H)-pyrimidinone 5'-phosphate + H+ + H2O => 5-Amino-6-(5'-phosphoribosylamino)uracil + Ammonium in the cytosol. Diaminohydroxyphosphoribosylaminopryrimidine deaminase (25drapp) (EC 3.5.4.26), encoded by WP_025041499.1.
- 5-Amino-6-(5'-phosphoribosylamino)uracil + H+ + NADPH => 5-Amino-6-(5'-phosphoribitylamino)uracil + NADP+ in the cytosol. 5-amino-6-(5-phosphoribosylamino)uracil reductase (EC 1.1.1.193), encoded by WP_025041499.1.
- 5-Amino-6-(5'-phosphoribitylamino)uracil + H2O => 4-(1-D-Ribitylamino)-5-aminouracil + Phosphate in the cytosol. Pyrimidine phosphatase (EC 3.1.3.-), no gene assigned.
- ATP + GTP => AMP + Guanosine 3'-diphosphate 5'-triphosphate + H+ in the cytosol. GTP diphosphokinase (EC 2.7.6.5), encoded by WP_036575600.1.
- Guanosine 3'-diphosphate 5'-triphosphate + H2O => GTP + Diphosphate in the cytosol. Guanosine 3'-diphosphate 5'-triphosphate 3'-diphosphatase (EC 3.1.7.2), encoded by WP_025041428.1.
- Guanosine 3'-diphosphate 5'-triphosphate + H2O => H+ + Phosphate + Guanosine 3',5'-bis(diphosphate) in the cytosol. Guanosine-5'-triphosphate,3'-diphosphate diphosphatase (EC 3.6.1.40), encoded by WP_025040543.1.
- 4-Amino-5-hydroxymethyl-2-methylpyrimidine + ATP => 4-Amino-2-methyl-5-phosphomethylpyrimidine + ADP + H+ in the cytosol. Hydroxymethylpyrimidine kinase (ATP) (EC 2.7.1.49), encoded by WP_025042098.1.
- H+ + Octanoyl-ACP (n-C8:0ACP) => Acyl carrier protein + Octanoate (protein bound) in the cytosol. Lipoyl(octanoyl) transferase, encoded by WP_025042057.1.
- 3-Methyl-2-oxobutanoate + H2O + 5,10-Methylenetetrahydrofolate => 2-Dehydropantoate + 5,6,7,8-Tetrahydrofolate in the cytosol. 3-methyl-2-oxobutanoate hydroxymethyltransferase (EC 2.1.2.11), encoded by WP_025040736.1.
- 2-Dehydropantoate + H+ + NADPH => NADP+ + (R)-Pantoate in the cytosol. 2-dehydropantoate 2-reductase (EC 1.1.1.169), no gene assigned.
- Beta-Alanine + ATP + (R)-Pantoate => AMP + H+ + (R)-Pantothenate + Diphosphate in the cytosol. Pantothenate synthase (EC 6.3.2.1), encoded by WP_025040737.1.
- ATP + (R)-Pantothenate => D-4'-Phosphopantothenate + ADP + H+ in the cytosol. Pantothenate kinase (EC 2.7.1.33), encoded by WP_025041068.1.
- D-4'-Phosphopantothenate + CTP + L-Cysteine => N-((R)-4-Phosphopantothenoyl)-L-cysteine + CMP + H+ + Diphosphate in the cytosol. Phosphopantothenate-cysteine ligase (EC 6.3.2.5), encoded by WP_025041119.1.
- N-((R)-4-Phosphopantothenoyl)-L-cysteine + H+ => CO2 + Pantetheine 4'-phosphate in the cytosol. Phosphopantothenoylcysteine decarboxylase (EC 4.1.1.36), encoded by WP_025041119.1.
- ATP + H+ + Pantetheine 4'-phosphate => Dephospho-CoA + Diphosphate in the cytosol. Pantetheine-phosphate adenylyltransferase (EC 2.7.7.3), encoded by WP_025041845.1.
- ATP + Dephospho-CoA => ADP + CoA + H+ in the cytosol. Dephospho-CoA kinase (EC 2.7.1.24), encoded by WP_025041112.1.
- H2O + NAD+ => AMP + 2 H+ + NMN in the cytosol. NAD diphosphatase (EC 3.6.1.9), encoded by WP_025040336.1.
- ATP + H+ + NMN => NAD+ + Diphosphate in the cytosol. Nicotinamide-nucleotide adenylyltransferase (EC 2.7.7.18), encoded by WP_025041273.1.
- ATP + NAD+ => ADP + H+ + NADP+ in the cytosol. NAD kinase (EC 2.7.1.23), encoded by WP_025041736.1.
- H2O + NAD+ => ADPribose + H+ + Nicotinamide in the cytosol. NAD nucleosidase (EC 3.5.1.-), no gene assigned.
- H2O + Nicotinamide => Nicotinate + Ammonium in the cytosol. Nicotinamidase (EC 3.5.1.19), encoded by WP_025040690.1.
- ATP + Deamino-NAD+ + Ammonium => AMP + H+ + NAD+ + Diphosphate in the cytosol. NAD synthase (nh3) (EC 6.3.1.5), encoded by WP_025040871.1.
- S-Adenosyl-L-methionine + NADPH + L-Tyrosine => P-Cresol + 5'-Deoxyadenosine + Dehydroglycine + H+ + L-Methionine + NADP+ in the cytosol. Tyrosine lyase (EC 4.1.99.19), encoded by WP_025041441.1.
- Coproporphyrinogen III + 2 H+ + O2 => 2 CO2 + 2 H2O + Protoporphyrinogen IX in the cytosol. Coproporphyrinogen oxidase (O2 required) (EC 1.3.3.3), encoded by WP_025041409.1.
- 1.5 O2 + Protoporphyrinogen IX => 3 H2O + Protoporphyrin in the cytosol. Protoporphyrinogen oxidase (aerobic) (EC 1.3.3.4), encoded by WP_025040280.1 or WP_025042165.1.
- 2 S-Adenosyl-L-methionine + Coproporphyrinogen III => 2 CO2 + 2 5'-Deoxyadenosine + 2 L-Methionine + Protoporphyrinogen IX in the cytosol. Oxygen Independent coproporphyrinogen-III oxidase (EC 1.3.99.22), encoded by WP_025041439.1.
- L-Glutamate 1-semialdehyde <=> 5-Amino-4-oxopentanoate in the cytosol. Glutamate-1-semialdehyde aminotransferase (EC 5.4.3.8), encoded by WP_025042096.1.
- 2 5-Amino-4-oxopentanoate => H+ + 2 H2O + Porphobilinogen in the cytosol. Porphobilinogen synthase (EC 4.2.1.24), encoded by WP_025041066.1.
- H2O + 4 Porphobilinogen => Hydroxymethylbilane + 4 Ammonium in the cytosol. Hydroxymethylbilane synthase (EC 4.3.1.8), encoded by WP_025041796.1.
- Hydroxymethylbilane => H2O + Uroporphyrinogen III in the cytosol. Uroporphyrinogen-III synthase (EC 4.2.1.75), encoded by WP_025041795.1.
- 2 S-Adenosyl-L-methionine + Uroporphyrinogen III => 2 S-Adenosyl-L-homocysteine + Dihydrosirohydrochlorin + H+ in the cytosol. Uroporphyrinogen methyltransferase (EC 2.1.1.107), encoded by WP_025041794.1 or WP_025042232.1.
- Dihydrosirohydrochlorin + NAD+ => H+ + NADH + Sirohydrochlorin in the cytosol. Sirohydrochlorin dehydrogenase (NAD) (EC 1.3.1.76), encoded by WP_025042232.1.
- 4 H+ + Uroporphyrinogen III => 4 CO2 + Coproporphyrinogen III in the cytosol. Uroporphyrinogen decarboxylase (uroporphyrinogen III) (EC 4.1.1.37), encoded by WP_025040277.1.
- L-Glutamyl-tRNA(Glu) + H+ + NADPH => L-Glutamate 1-semialdehyde + NADP+ + TRNA (Glu) in the cytosol. Glutamyl-tRNA reductase (EC 1.2.1.70), encoded by WP_025042167.1.
- ATP + L-Glutamate + TRNA (Glu) => AMP + L-Glutamyl-tRNA(Glu) + Diphosphate in the cytosol. Glutamyl-tRNA synthetase (EC 6.1.1.24), encoded by WP_025040117.1.

Subsystem: Cofactor and Prosthetic Group Biosynthesis